9685 (GEMsforTrophicLevels): Cholesterol biosynthesis 1 (Bloch pathway)
Organism: Felis catus
27 reactions and 21 genes.

reaction | equation | compartment | EC | gene rule | PMID
HMR_1440 | 2 H+ + HMG-CoA + 2 NADPH -> (R)-mevalonate + CoA + 2 NADP+ | cytosol | 1.1.1.34 | ENSFCAG00000000007 | 10698924, 11108725, 12454262, 3745272, 3883347
HMR_1445 | (R)-mevalonate + ATP -> (R)-5-phosphomevalonate + ADP + H+ | cytosol | 2.7.1.36 | ENSFCAG00000008953 | 1377680, 14730012, 11108725, 11111075, 12121718, 17180682, 7904598
HMR_1448 | (R)-5-diphosphomevalonate + ADP <-> (R)-5-phosphomevalonate + ATP | cytosol | 2.7.4.2 | ENSFCAG00000001343 | 16519518, 14729858, 10191291, 11108725, 12121718, 17180682, 8663599
HMR_1454 | isopentenyl-pPP -> dimethylallyl-PP | cytosol | 5.3.3.2 | ENSFCAG00000002714 | 8806705, 11108725, 12121718, 17180682
HMR_1465: Farnesyl-Diphosphate:Farnesyl-Diphosphate Farnesyltransferase | PPi + presqualene-PP <-> 2 farnesyl-PP | cytosol | 2.5.1.21 | ENSFCAG00000015040 | 10896663, 11108725, 1527001, 17180682, 7864626, 8509416
HMR_1467: Presqualene-Diphosphate Diphosphate-Lyase (Reducing, Squalene-Forming) | H+ + NADPH + presqualene-PP -> NADP+ + PPi + squalene | cytosol | 2.5.1.21 | ENSFCAG00000015040 | 10896663, 10449533, 1527001, 7864626, 8509416
HMR_1470 | H+ + NADPH + O2 + squalene -> H2O + NADP+ + squalene 2,3-oxide | cytosol | 1.14.13.132 | ENSFCAG00000031123 | 10666321, 10484604, 11108725, 7946524, 8993542
HMR_1473 | squalene 2,3-oxide -> lanosterol | cytosol | 5.4.99.7 | ENSFCAG00000014817 | 8593458, 5918048, 10484604, 11108725, 7639730, 7946524, 8993542
HMR_1477: Sterol 14Alpha-Demethylase | H+ + lanosterol + NADPH + O2 -> 4,4-dimethyl-14alpha-hydroxymethyl-5alpha-cholesta-8,24-dien-3beta-ol + H2O + NADP+ | cytosol | 1.14.13.70 | ENSFCAG00000025479 | -
HMR_1478: Sterol 14Alpha-Demethylase | 4,4-dimethyl-14alpha-hydroxymethyl-5alpha-cholesta-8,24-dien-3beta-ol + H+ + NADPH + O2 -> 4,4-dimethyl-14alpha-formyl-5alpha-cholesta-8,24-dien-3beta-ol + 2 H2O + NADP+ | cytosol | 1.14.13.70 | ENSFCAG00000025479 | -
HMR_1479: Sterol 14Alpha-Demethylase | 4,4-dimethyl-14alpha-formyl-5alpha-cholesta-8,24-dien-3beta-ol + NADPH + O2 -> 4,4-dimethyl-5alpha-cholesta-8,14,24-trien-3beta-ol + formate + H2O + NADP+ | cytosol | 1.14.13.70 | ENSFCAG00000025479 | 11111101
HMR_1484 | 4,4-dimethyl-5alpha-cholesta-8,14,24-trien-3beta-ol + H+ + NADPH -> 14-demethyllanosterol + NADP+ | cytosol | 1.3.1.70 | ENSFCAG00000006254 | 16784888, 11969204, 7946524
HMR_1490: Methylsterol Monooxygenase | 14-demethyllanosterol + H+ + NADPH + O2 -> 4alpha-hydroxymethyl-4beta-methyl-5alpha-cholesta-8,24-dien-3beta-ol + H2O + NADP+ | cytosol | 1.14.13.72 | ENSFCAG00000000593 or ENSFCAG00000032708 | -
HMR_1493: Methylsterol Monooxygenase | 4alpha-hydroxymethyl-4beta-methyl-5alpha-cholesta-8,24-dien-3beta-ol + H+ + NADPH + O2 -> 4alpha-formyl-4beta-methyl-5alpha-cholesta-8,24-dien-3beta-ol + 2 H2O + NADP+ | cytosol | 1.14.13.72 | ENSFCAG00000000593 or ENSFCAG00000032708 | -
HMR_1494: Methylsterol Monooxygenase | 4alpha-formyl-4beta-methyl-5alpha-cholesta-8,24-dien-3beta-ol + H+ + NADPH + O2 -> 4alpha-carboxy-4beta-methyl-5alpha-cholesta-8,24-dien-3beta-ol + H2O + NADP+ | cytosol | 1.14.13.72 | ENSFCAG00000000593 or ENSFCAG00000032708 | -
HMR_1495: 3Beta-Hydroxysteroid-4Alpha-Carboxylate 3-Dehydrogenase (Decarboxylating) | 4alpha-carboxy-4beta-methyl-5alpha-cholesta-8,24-dien-3beta-ol + NADP+ -> 3-keto-4-methylzymosterol + CO2 + H+ + NADPH | cytosol | 1.1.1.170 | ENSFCAG00000004907 or ENSFCAG00000029873 or ENSFCAG00000046095 or ENSFCAG00000046108 or ENSFCAG00000052762 | 10369263, 11969204, 12837764, 14506130, 7946524
HMR_1500: 3Beta-Hydroxysteroid 3-Dehydrogenase | 3-keto-4-methylzymosterol + 3 H+ + NADP+ <-> 4alpha-methylzymosterol + NADPH | cytosol | 1.1.1.270 | ENSFCAG00000025287 | 11969204, 10544267, 12732193, 12829805
HMR_1502: Methylsterol Monooxygenase | 4alpha-methylzymosterol + H+ + NADPH + O2 -> 4alpha-hydroxymethyl-5alpha-cholesta-8,24-dien-3beta-ol + H2O + NADP+ | cytosol | 1.14.13.72 | ENSFCAG00000000593 or ENSFCAG00000032708 | -
HMR_1503: Methylsterol Monooxygenase | 4alpha-hydroxymethyl-5alpha-cholesta-8,24-dien-3beta-ol + H+ + NADPH + O2 -> 4alpha-formyl-5alpha-cholesta-8,24-dien-3beta-ol + 2 H2O + NADP+ | cytosol | 1.14.13.72 | ENSFCAG00000000593 or ENSFCAG00000032708 | -
HMR_1504: Methylsterol Monooxygenase | 4alpha-formyl-5alpha-cholesta-8,24-dien-3beta-ol + H+ + NADPH + O2 -> 4alpha-carboxy-5alpha-cholesta-8,24-dien-3beta-ol + H2O + NADP+ | cytosol | 1.14.13.72 | ENSFCAG00000000593 or ENSFCAG00000032708 | -
HMR_1505: 3Beta-Hydroxysteroid-4Alpha-Carboxylate 3-Dehydrogenase (Decarboxylating) | 4alpha-carboxy-5alpha-cholesta-8,24-dien-3beta-ol + NADP+ -> 5alpha-cholesta-8,24-dien-3-one + CO2 + H+ + NADPH | cytosol | 1.1.1.170 | ENSFCAG00000004907 | 14506130
HMR_1509: 3Beta-Hydroxysteroid 3-Dehydrogenase | 5alpha-cholesta-8,24-dien-3-one + H+ + NADPH -> NADP+ + zymosterol | cytosol | 1.1.1.270 | ENSFCAG00000025287 | 11969204
HMR_1512 | zymosterol -> 5alpha-cholesta-7,24-dien-3beta-ol | cytosol | 5.3.3.5 | ENSFCAG00000031944 | 10391218, 10391219, 12133002, 2422166, 7946524
HMR_1516: HMR 1516 | 5alpha-cholesta-7,24-dien-3beta-ol + H+ + NADPH + O2 -> 7-dehydrodesmosterol + 2 H2O + NADP+ | cytosol | 1.14.21.6 | ENSFCAG00000034641 | 12189593, 12812989, 11969204
HMR_1519 | 7-dehydrodesmosterol + H+ + NADPH -> desmosterol + NADP+ | cytosol | 1.3.1.21 | ENSFCAG00000004115 | 9465114, 15670717, 11111101
HMR_1526 | desmosterol + H+ + NADPH -> cholesterol + NADP+ | cytosol | 1.3.1.72 | ENSFCAG00000003989 | 11519011, 15670717, 7946524, 9465114
HMR_1496 | 4alpha-carboxy-4beta-methyl-5alpha-cholesta-8,24-dien-3beta-ol + NAD+ -> 3-keto-4-methylzymosterol + CO2 + H+ + NADH | cytosol | 1.1.1.170 | ENSFCAG00000004907 | 14506130, 10369263, 11969204, 12837764, 7946524

Genes: ENSFCAG00000000007, ENSFCAG00000008953, ENSFCAG00000001343, ENSFCAG00000002714, ENSFCAG00000015040, ENSFCAG00000031123, ENSFCAG00000014817, ENSFCAG00000025479, ENSFCAG00000006254, ENSFCAG00000000593, ENSFCAG00000032708, ENSFCAG00000004907, ENSFCAG00000029873, ENSFCAG00000046095, ENSFCAG00000046108, ENSFCAG00000052762, ENSFCAG00000025287, ENSFCAG00000031944, ENSFCAG00000034641, ENSFCAG00000004115, ENSFCAG00000003989